One subsystem of Pgriseofulvum (Penicillium-GEMs), a genome-scale metabolic model of Penicillium griseofulvum: 3 reactions and 3 genes.
The model file names no subsystems; reactions are grouped by the subsystem or pathway that their identifiers have in BiGG, VMH, KEGG or MetaCyc, so a group may be only a fragment of its pathway.

- cis-2-methylaconitate + H2O => (2R,3S)-2-methylisocitrate in the CCO-CYTOSOL. no name ENZRXN0-1505, encoded by KXG54311.1.
- (2R,3S)-2-methylisocitrate => succinate + pyruvate in the CCO-CYTOSOL. no name ENZRXN-14532, encoded by KXG54311.1.
- oxaloacetate + propanoyl-CoA + H2O => (2S,3S)-2-methylcitrate + H+ + CoA in the CCO-CYTOSOL. no name ENZRXN-383, encoded by KXG49447.1 or KXG50468.1.

Genes: KXG54311.1, KXG49447.1, KXG50468.1

Subsystem: 2-methylcitrate cycle II